Organism: Catharanthus roseus
Source: CroseusCyc enzyme list, placed on PMN pathways by enzyme name (computationally predicted pathway/genome database)

Steps:
1. GDP-α-D-mannose => GDP-4-dehydro-α-D-rhamnose + H2O (EC 4.2.1.47)
   enzyme: GDP-mannose 4,6-dehydratase, encoded by CRO_121241
2. GDP-4-dehydro-α-D-rhamnose => GDP-4-dehydro-6-deoxy-β-L-galactose (EC 5)
   enzyme: GDP-L-fucose synthase, encoded by CRO_104889
3. GDP-4-dehydro-6-deoxy-β-L-galactose + NADPH + H+ => GDP-β-L-fucose + NADP+ (EC 1)
   enzyme: GDP-L-fucose synthase, encoded by CRO_104889

Genes (2): CRO_121241, CRO_104889

This is the pathway GDP-L-fucose biosynthesis I (from GDP-D-mannose)

Identifier: PWY-66
Synonyms: GDP-L-fucose biosynthesis I (de novo synthesis)
Pathway class: GDP-sugar Biosynthesis
Linked pathways: GDP-α-D-mannose -> GDP-mannose biosynthesis; GDP-α-D-mannose -> GDP-mannose biosynthesis
Evidence in the reference record: experimental

Summary (from the reference record of this pathway):
General Information: L-Fucose is an important monosaccharide found in a diverse array of organisms. It is a carbohydrate component of bacterial lipopolysaccharides, mammalian and plant glycoproteins (such as the human antigenic glycoproteins or glycolipids of erythrocyte membranes) and various plant cell wall polysaccharides. It is found in xyloglucans and rhamnogalacturonans I and II. Fucosylation is performed by fucosyltransferases which require the activated form GDP-L-fucose (GDP-Fuc) as the donor substrate. The formation of UDP-Fuc occurs via two routes: a) a de novo synthesis route from GDP-D-mannose (this pathway), and b) a salvage pathway leading to the formation of UDP-Fuc from free L-fucose (GDP-L-fucose biosynthesis II (from L-fucose)). Key Notes on the Enzymes: The de novo synthesis of GDP-Fuc from GDP-D-mannose (GDP-Man) comprises three catalytic steps, a 4,6-dehydration, a 3,5-epimerization, and a 4-reduction. The first reaction step is catalyzed by GDP-D-mannose-4,6-dehydratase which involved the formation of the intermediate GDP-4-keto-6-deoxy-D-mannose. In Arabidopsis, the MUR1 encodes a protein which was shown to possess this catalytic activity. In Arabidopsis, E.coli and humans, the second and third reactions steps have been shown to be catalyzed by a single bifunctional polypeptide: GDP-4-keto-6-deoxymannose-3,5-epimerase-4-reductase [PMID 12881408, 9525924, 8910301]. The coexpression of Arabidopsis thaliana MUR1 and GER1 (encoding for GDP-4-keto-6-deoxymannose-3,5-epimerase-4-reductase) genes in yeast cells led to the production of GDP-Fuc from GDP-Man [PMID 12881408].
